Gut microbiome atlas model msp_0834: Pantothenate and CoA biosynthesis
Organism: unclassified Dialister (metagenomic species pangenome msp_0834)
11 reactions.
The model file names no subsystems; reactions are grouped by the subsystem or pathway that their identifiers have in BiGG, VMH, KEGG or MetaCyc, so a group may be only a fragment of its pathway.

- 2 Pyruvate + H+ => CO2 + ALCTT in the cytosol. 2-Acetolactate pyruvate-lyase (carboxylating) (EC 2.2.1.6, 4.1.3.18), no gene assigned.
- 2,3-Dihydroxy-isovalerate => H2O + 3-Methyl-2-oxobutanoate in the cytosol. 2,3-Dihydroxy-3-methylbutanoate hydro-lyase (EC 4.2.1.9), no gene assigned.
- NADPH + H+ + 2-Dehydropantoate => NADP + Pantoate in the cytosol. (R)-Pantoate:NADP+ 2-oxidoreductase (EC 1.1.1.169), no gene assigned.
- ATP + Pantetheine => ADP + Phosphopantetheine in the cytosol. ATP:pantothenate 4'-phosphotransferase (EC 2.7.1.33, 2.7.1.34), no gene assigned.
- ATP + Phosphopantetheine <=> PPi + Dephospho-CoA in the cytosol. ATP:pantetheine-4'-phosphate adenylyltransferase (EC 2.7.7.3), no gene assigned.
- ATP + Dephospho-CoA => ADP + CoA in the cytosol. ATP:dephospho-CoA 3'-phosphotransferase (EC 2.7.1.24), no gene assigned.
- ATP + N-Pantothenoylcysteine <=> ADP + (R)-4'-Phosphopantothenoyl-L-cysteine in the cytosol. ATP:pantothenate 4'-phosphotransferase (EC 2.7.1.33), no gene assigned.
- H+ + (R)-4'-Phosphopantothenoyl-L-cysteine => CO2 + Phosphopantetheine in the cytosol. N-[(R)-4'-Phosphopantothenoyl]-L-cysteine carboxy-lyase (EC 4.1.1.36), no gene assigned.
- CoA + apo-ACP => Adenosine 3-5-bisphosphate + ACP in the cytosol. CoA:apo-[acyl-carrier-protein] pantetheinephosphotransferase (EC 2.7.8.7), no gene assigned.
- ATP + PAN => ADP + 4-phosphopantothenate in the cytosol. ATP:pantothenate 4'-phosphotransferase (EC 2.7.1.33), no gene assigned.
- CTP + L-Cysteine + 4-phosphopantothenate => PPi + CMP + (R)-4'-Phosphopantothenoyl-L-cysteine in the cytosol. phosphopantothenate-cysteine ligase (EC 6.3.2.5), no gene assigned.